Saccharomyces cerevisiae YJM1242

Carbohydrate-active enzymes of this genome, by CAZy family (locus or protein name [GenBank protein]).
Taxonomy ID: 1294338
Lineage: cellular organisms; Eukaryota; Opisthokonta; Fungi; Dikarya; Ascomycota; saccharomyceta; Saccharomycotina; Saccharomycetes; Saccharomycetales; Saccharomycetaceae; Saccharomyces; Saccharomyces cerevisiae
Glycoside Hydrolases (GH) in 48 proteins; GlycosylTransferases (GT) in 67 proteins; Carbohydrate Esterases (CE) in 1 proteins; Auxiliary Activitys (AA) in 6 proteins; Carbohydrate-Binding Modules (CBM) in 15 proteins

GH5 (5): H786_YJM1242B00163 [AJP97738.1]; H786_YJM1242I00180 [AJR44346.1]; H786_YJM1242O00352 (Spr1) [AJT90737.1]; H786_YJM1242L05129 (Exg1) [AJV49516.1]; H786_YJM1242D00489 (Exg2) [AJU86022.1]
GH13 (1): H786_YJM1242B00407 (Mal32) [AJP97974.1]
GH13+GH133 (1): H786_YJM1242P00453 (Gdb1) [AJW13640.1]
GH15 (1): H786_YJM1242I00074 (Sga1) [AJR44250.1]
GH16 (3): H786_YJM1242G00409 (Crh1) [AJR96032.1]; H786_YJM1242G00357 (Skn1) [AJR95988.1]; H786_YJM1242P00426 (Kre6) [AJW13615.1]
GH17 (2): H786_YJM1242G00185 (Scw11) [AJR95831.1]; H786_YJM1242M00464 (Scw10) [AJS79649.1]
GH18 (1): H786_YJM1242D00581 (Cts2) [AJU86106.1]
GH18+CBM19 (1): H786_YJM1242L05116 (Cts1) [AJV49503.1]
GH31 (1): H786_YJM1242B00335 (Rot2) [AJP97905.1]
GH32 (1): H786_YJM1242I00007 (Suc2) [AJR44187.1]
GH37 (2): H786_YJM1242B00108 (Nth2) [AJP97688.1]; H786_YJM1242D00235 (Nth1) [AJU85784.1]
GH38 (1): H786_YJM1242G00107 (Ams1) [AJR95762.1]
GH47 (3): H786_YJM1242J00343 (Mns1) [AJR67065.1]; H786_YJM1242L00119 (Mnl2) [AJV49313.1]; H786_YJM1242H00267 (Mnl1) [AJV28938.1]
GH63 (1): H786_YJM1242G00186 (Cwh41) [AJR95832.1]
GH65 (1): H786_YJM1242P00297 (Ath1) [AJW13498.1]
GH72 (3): H786_YJM1242M00367 (Gas3) [AJS79557.1]; H786_YJM1242O00130 (Gas5) [AJT90537.1]; H786_YJM1242O00026 (Gas4) [AJT90443.1]
GH72+CBM43 (2): H786_YJM1242M00466 (Gas1) [AJS79651.1]; H786_YJM1242L05174 (Gas2) [AJV49550.1]
GH76 (2): H786_YJM1242K00176 (Dcw1) [AJS42144.1]; H786_YJM1242M00391 (Dfg5) [AJS79581.1]
GH81 (2): H786_YJM1242N00399 (Dse4) [AJT16827.1]; H786_YJM1242L00199 (Acf2) [AJV49387.1]
GH132 (5): H786_YJM1242I00048 (Sim1) [AJR44227.1]; H786_YJM1242J00096 (Nca3) [AJR66848.1]; H786_YJM1242K00266 (Uth1) [AJS42225.1]; H786_YJM1242M00399 [AJS79588.1]; H786_YJM1242N00260 (Sun4) [AJT16704.1]
GHnc (5): H786_YJM1242B00186 (Ecm33) [AJP97760.1]; H786_YJM1242C00024 (Sps22) [AJQ39461.1]; H786_YJM1242M00347 [AJS79538.1]; H786_YJM1242D00726 (Sps2) [AJU86245.1]; H786_YJM1242D00289 (Pst1) [AJU85833.1]
GT1 (3): H786_YJM1242B00179 (Alg14) [AJP97753.1]; H786_YJM1242G00166 (Alg13) [AJR95815.1]; H786_YJM1242L05025 (Atg26) [AJV49418.1]
GT2 (5): H786_YJM1242B00144 (Chs2) [AJP97721.1]; H786_YJM1242B00129 (Chs3) [AJP97708.1]; H786_YJM1242N00137 (Chs1) [AJT16584.1]; H786_YJM1242P00047 (Alg5) [AJW13258.1]; H786_YJM1242P00452 (Dpm1) [AJW13639.1]
GT3 (2): H786_YJM1242F00080 (Gsy1) [AJU39433.1]; H786_YJM1242L05089 (Gsy2) [AJV49477.1]
GT4 (3): H786_YJM1242G00148 (Alg2) [AJR95800.1]; H786_YJM1242N00277 (Alg11) [AJT16719.1]; H786_YJM1242P00099 (Spt14) [AJW13308.1]
GT8 (2): H786_YJM1242J00075 (Glg2) [AJR66827.1]; H786_YJM1242O00478 (Gnt1) [AJT90856.1]
GT15 (9): H786_YJM1242B00313 (Ktr3) [AJP97885.1]; H786_YJM1242B00305 (Ktr4) [AJP97877.1]; H786_YJM1242I00089 (Ktr7) [AJR44263.1]; H786_YJM1242J00073 (Yur1) [AJR66825.1]; H786_YJM1242K00284 (Ktr2) [AJS42242.1]; H786_YJM1242N00300 (Ktr5) [AJT16738.1]; H786_YJM1242O00263 (Ktr1) [AJT90655.1]; H786_YJM1242D00689 (Kre2) [AJU86210.1]; H786_YJM1242P00220 (Ktr6) [AJW13424.1]
GT20 (4): H786_YJM1242B00233 (Tps1) [AJP97805.1]; H786_YJM1242M00417 (Tps3) [AJS79604.1]; H786_YJM1242M00034 (Tsl1) [AJS79258.1]; H786_YJM1242D00310 (Tps2) [AJU85852.1]
GT22 (4): H786_YJM1242G00119 (Gpi10) [AJR95774.1]; H786_YJM1242N00114 (Alg9) [AJT16562.1]; H786_YJM1242N00359 (Alg12) [AJT16791.1]; H786_YJM1242O00310 (Smp3) [AJT90697.1]
GT24 (1): H786_YJM1242O00491 (Kre5) [AJT90869.1]
GT32 (4): H786_YJM1242B00267 (Csh1) [AJP97839.1]; H786_YJM1242J00289 (Hoc1) [AJR67016.1]; H786_YJM1242G00175 (Och1) [AJR95822.1]; H786_YJM1242P00216 (Sur1) [AJW13421.1]
GT33 (1): H786_YJM1242B00219 (Alg1) [AJP97791.1]
GT34 (2): H786_YJM1242J00032 (Mnn11) [AJR66787.1]; H786_YJM1242D00473 (Mnn10) [AJU86006.1]
GT35 (1): H786_YJM1242P00429 (Gph1) [AJW13617.1]
GT39 (7): H786_YJM1242A00038 (Pmt2) [AJO95195.1]; H786_YJM1242J00356 (Pmt4) [AJR67078.1]; H786_YJM1242G00419 (Pmt6) [AJR96041.1]; H786_YJM1242O00479 (Pmt3) [AJT90857.1]; H786_YJM1242D00533 [AJU86062.1]; H786_YJM1242D00144 (Pmt1) [AJU85701.1]; H786_YJM1242D00145 (Pmt5) [AJU85702.1]
GT48 (3): H786_YJM1242G00245 (Gsc2) [AJR95887.1]; H786_YJM1242M00465 (Fks3) [AJS79650.1]; H786_YJM1242L05173 (Fks1) [AJV49549.1]
GT50 (1): H786_YJM1242J00232 (Gpi14) [AJR66966.1]
GT57 (2): H786_YJM1242O00231 (Alg8) [AJT90626.1]; H786_YJM1242O00164 (Alg6) [AJT90567.1]
GT58 (1): H786_YJM1242B00026 (Alg3) [AJP97610.1]
GT59 (1): H786_YJM1242G00449 (Die2) [AJR96067.1]
GT62 (3): H786_YJM1242M00017 (Van1) [AJS79243.1]; H786_YJM1242E00039 (Anp1) [AJU44232.1]; H786_YJM1242P00223 (Mnn9) [AJW13427.1]
GT66 (1): H786_YJM1242G00190 (Stt3) [AJR95836.1]
GT71 (6): H786_YJM1242B00121 (Mnn2) [AJP97700.1]; H786_YJM1242I00157 (Mnt3) [AJR44325.1]; H786_YJM1242J00029 (Mnn5) [AJR66784.1]; H786_YJM1242G00007 (Mnt2) [AJR95670.1]; H786_YJM1242N00392 (Mnt4) [AJT16821.1]; H786_YJM1242E00079 (Mnn1) [AJU44265.1]
GT76 (1): H786_YJM1242B00111 (Gpi18) [AJP97691.1]
CE4 (1): H786_YJM1242L05139 (Cda2) [AJV49523.1]
AA1 (3): H786_YJM1242M00201 (Fet3) [AJS79404.1]; H786_YJM1242F00018 (Fet5) [AJU39381.1]; H786_YJM1242D00711 (Gmc1) [AJU86232.1]
AA6 (3): H786_YJM1242B00158 (Rfs1) [AJP97734.1]; H786_YJM1242C00069 (Ycp4) [AJQ39503.1]; H786_YJM1242D00264 (Pst2) [AJU85811.1]
CBM18+GH16 (2): H786_YJM1242E00035 (Utr2) [AJU44228.1]; H786_YJM1242L05047 (Crr1) [AJV49440.1]
CBM21 (4): H786_YJM1242I00126 (Pig2) [AJR44297.1]; H786_YJM1242E00143 (Gip2) [AJU44325.1]; H786_YJM1242O00339 (Gac1) [AJT90725.1]; H786_YJM1242L05105 (Pig1) [AJV49492.1]
CBM48 (5): H786_YJM1242G00054 (Sip2) [AJR95715.1]; H786_YJM1242N00154 (Mdg1) [AJT16601.1]; H786_YJM1242E00111 (Gal83) [AJU44294.1]; H786_YJM1242H00207 (Crp1) [AJV28881.1]; H786_YJM1242P00088 (Uip4) [AJW13298.1]
CBM48+GH13 (1): H786_YJM1242E00068 (Glc3) [AJU44256.1]